Valine, leucine and isoleucine degradation in Barnesiella sp. An22 (metagenomic species pangenome msp_0310)
Subsystem of Gut microbiome atlas model msp_0310, a genome-scale metabolic model of Barnesiella sp. An22 (metagenomic species pangenome msp_0310). It holds 8 reactions.
The model file names no subsystems; reactions are grouped by the subsystem or pathway that their identifiers have in BiGG, VMH, KEGG or MetaCyc, so a group may be only a fragment of its pathway.

- L-methylmalonyl-CoA <-> Succinyl-CoA in the cytosol. (R)-2-Methyl-3-oxopropanoyl-CoA CoA-carbonylmutase (EC 5.4.99.2), no gene assigned.
- 2-Oxoglutarate + L-Leucine <-> L-Glutamate + 4MOP in the cytosol. L-Leucine:2-oxoglutarate aminotransferase (EC 2.6.1.42, 2.6.1.6, 2.6.1.67), no gene assigned.
- 2-Oxoglutarate + L-Valine <-> L-Glutamate + 3-Methyl-2-oxobutanoate in the cytosol. L-Valine:2-oxoglutarate aminotransferase (EC 2.6.1.42, 2.6.1.6), no gene assigned.
- 2-Oxoglutarate + L-Isoleucine <-> L-Glutamate + 3MOP in the cytosol. L-Isoleucine:2-oxoglutarate aminotransferase (EC 2.6.1.42), no gene assigned.
- ATP + Propionyl-CoA + H2CO3 -> ADP + Phosphate + H+ + D-methylmalonyl-CoA in the cytosol. Propanoyl-CoA:carbon-dioxide ligase (ADP-forming) (EC 6.4.1.3), no gene assigned.
- L-methylmalonyl-CoA <-> D-methylmalonyl-CoA in the cytosol. (R)-2-Methyl-3-oxopropanoyl-CoA 2-epimerase (EC 5.1.99.1), no gene assigned.
- H2O + NAD + 3-Oxo-2-methylpropanoate -> NADH + 2 H+ + Methylmalonate in the cytosol. (S)-Methylmalonate semialdehyde:NAD+ oxidoreductase (EC 1.2.1.3), no gene assigned.
- FADH2 + Dimethylacryloyl-CoA -> FAD + Isovaleryl-CoA in the cytosol. 3-Methylbutanoyl-CoA:(acceptor) 2,3-oxidoreductase (EC 1.3.99.3, 1.3.99.10), no gene assigned.